L-methionine biosynthesis via de novo pathway in Endozoicomonas elysicola

Class: Amino-acid biosynthesis. Proteins placed by automatic annotation (unreviewed entries).

Sub-pathway: L-homoserine from L-aspartate
Step 1 of 3: aspartate kinase (EC 2.7.2.4). Genes: GV64_15885 (A0A081KCY1)
  L-aspartate + ATP = 4-phospho-L-aspartate + ADP [RHEA:23776]
Step 2 of 3: aspartate-semialdehyde dehydrogenase (EC 1.2.1.11). Genes: asd (GV64_15660, A0A081KCU4)
  L-aspartate 4-semialdehyde + phosphate + NADP(+) = 4-phospho-L-aspartate + NADPH + H(+) [RHEA:24284]
Step 3 of 3: homoserine dehydrogenase (EC 1.1.1.3). Genes: GV64_13265 (A0A081KBQ2)
  L-homoserine + NAD(+) = L-aspartate 4-semialdehyde + NADH + H(+) [RHEA:15757]

Sub-pathway: O-succinyl-L-homoserine from L-homoserine
Step 1 of 1: homoserine O-succinyltransferase (EC 2.3.1.46). Genes: metX (GV64_03265, A0A081K6W5)
  L-homoserine + succinyl-CoA = O-succinyl-L-homoserine + CoA [RHEA:22008]

Sub-pathway: L-homocysteine from O-succinyl-L-homoserine
Step 1 of 1. Genes: metZ (GV64_15470, A0A081KCR7)
  O-succinyl-L-homoserine + hydrogen sulfide = L-homocysteine + succinate [RHEA:27826]

Sub-pathway: L-methionine from L-homocysteine (MetE route)
Step 1 of 1: 5-methyltetrahydropteroyltriglutamate--homocysteine S-methyltransferase (EC 2.1.1.14). Genes: metE (GV64_21550, A0A081KFN4)
  5-methyltetrahydropteroyltri-L-glutamate + L-homocysteine = tetrahydropteroyltri-L-glutamate + L-methionine [RHEA:21196]

Sub-pathway: L-methionine from L-homocysteine (MetH route)
Step 1 of 1: methionine synthase (EC 2.1.1.13). Genes: GV64_14985 (A0A081KCJ1)
  (6S)-5-methyl-5,6,7,8-tetrahydrofolate + L-homocysteine = (6S)-5,6,7,8-tetrahydrofolate + L-methionine [RHEA:11172]
